A KEGG organism pathway
Organism: Actinokineospora sp. UTMC 2448 (Prokaryotes > Bacteria > Actinomycetota > Actinokineospora)
Derived from the reference map by orthology, which does not show that the pathway is active here.

Reaction sequence 1:
1) L-Serine + L-Homocysteine => L-Cystathionine. L-Serine + L-Homocysteine <=> L-Cystathionine + H2O (R01290, EC 4.2.1.22). Catalysed by cystathionine beta-synthase: cbs (Actkin_00706).
2) L-Cystathionine <=> L-Cysteine. L-Cystathionine + H2O <=> L-Cysteine + Ammonia + 2-Oxobutanoate (R01001, EC 4.4.1.1). Catalysed by cystathionine gamma-lyase: metB_2 (Actkin_04951).

Reaction sequence 2 (genes listed for only part of it):
1) L-Methionine => S-Adenosyl-L-methionine. Orthophosphate + Diphosphate + S-Adenosyl-L-methionine <=> ATP + L-Methionine + H2O (R00177, EC 2.5.1.6). Catalysed by S-adenosylmethionine synthetase: metK_1 (Actkin_02032), metK_2 (Actkin_05204).
2) S-Adenosyl-L-methionine => S-Adenosylmethioninamine. S-Adenosyl-L-methionine + H+ <=> S-Adenosylmethioninamine + CO2 (R00178, EC 4.1.1.50). Catalysed by S-adenosylmethionine decarboxylase: speH (Actkin_04542).
3) S-Adenosylmethioninamine => 5'-Methylthioadenosine. S-Adenosylmethioninamine + Putrescine <=> 5'-Methylthioadenosine + Spermidine (R01920, EC 2.5.1.16). Catalysed by spermidine synthase: speE_1 (Actkin_00408), speE_2 (Actkin_04543).
4) 5'-Methylthioadenosine => 5-Methylthio-D-ribose. Reaction R01401. No gene is listed for this step.
5) 5-Methylthio-D-ribose => S-Methyl-5-thio-D-ribose 1-phosphate. Reaction R04143. No gene is listed for this step.
  Alternative to steps 4-5: 5'-Methylthioadenosine => S-Methyl-5-thio-D-ribose 1-phosphate. 5'-Methylthioadenosine + Orthophosphate <=> Adenine + S-Methyl-5-thio-D-ribose 1-phosphate (R01402, EC 2.4.2.28). Catalysed by purine-nucleoside/S-methyl-5'-thioadenosine phosphorylase / adenosine deaminase: yfiH (Actkin_04691).
6) S-Methyl-5-thio-D-ribose 1-phosphate <=> S-Methyl-5-thio-D-ribulose 1-phosphate (R04420, EC 5.3.1.23). Catalysed by methylthioribose-1-phosphate isomerase: mtnA_2 (Actkin_04817).
7) S-Methyl-5-thio-D-ribulose 1-phosphate => 2,3-Diketo-5-methylthiopentyl-1-phosphate. S-Methyl-5-thio-D-ribulose 1-phosphate <=> 2,3-Diketo-5-methylthiopentyl-1-phosphate + H2O (R07392, EC 4.2.1.109). Catalysed by methylthioribulose-1-phosphate dehydratase: mtnB (Actkin_02624).
8) 2,3-Diketo-5-methylthiopentyl-1-phosphate => 2-Hydroxy-3-keto-5-methylthiopentenyl-1-phosphate. Reaction R07393. No gene is listed for this step.
9) 2-Hydroxy-3-keto-5-methylthiopentenyl-1-phosphate => 1,2-Dihydroxy-5-(methylthio)pent-1-en-3-one. Reaction R07394. No gene is listed for this step.
  Alternative to steps 8-9: 2,3-Diketo-5-methylthiopentyl-1-phosphate => 1,2-Dihydroxy-5-(methylthio)pent-1-en-3-one. 2,3-Diketo-5-methylthiopentyl-1-phosphate + H2O <=> 1,2-Dihydroxy-5-(methylthio)pent-1-en-3-one + Orthophosphate (R07395, EC 3.1.3.77). Catalysed by enolase-phosphatase E1: Actkin_02623.
10) 1,2-Dihydroxy-5-(methylthio)pent-1-en-3-one => 4-Methylthio-2-oxobutanoic acid. 1,2-Dihydroxy-5-(methylthio)pent-1-en-3-one + Oxygen <=> 4-Methylthio-2-oxobutanoic acid + Formate (R07364, EC 1.13.11.54). Catalysed by 1,2-dihydroxy-3-keto-5-methylthiopentene dioxygenase: mtnD (Actkin_02625).
11) 4-Methylthio-2-oxobutanoic acid => L-Methionine. Reaction R07396 or R12507. No gene is listed for this step.

Reaction sequence 3 (genes listed for only part of it):
1) L-Aspartate => 4-Phospho-L-aspartate. ATP + L-Aspartate <=> ADP + 4-Phospho-L-aspartate (R00480, EC 2.7.2.4). Catalysed by aspartate kinase: ask (Actkin_00247).
2) 4-Phospho-L-aspartate => L-Aspartate 4-semialdehyde. L-Aspartate 4-semialdehyde + Orthophosphate + NADP+ <=> 4-Phospho-L-aspartate + NADPH + H+ (R02291, EC 1.2.1.11). Catalysed by aspartate-semialdehyde dehydrogenase: asd (Actkin_00248).
3) L-Aspartate 4-semialdehyde <=> L-Homoserine. L-Homoserine + NAD+ <=> L-Aspartate 4-semialdehyde + NADH + H+ (R01773, EC 1.1.1.3). Catalysed by homoserine dehydrogenase: hom (Actkin_05157). Alternatively: L-Homoserine + NADP+ <=> L-Aspartate 4-semialdehyde + NADPH + H+ (R01775, EC 1.1.1.3). Catalysed by homoserine dehydrogenase: hom.
4) L-Homoserine <=> O-Succinyl-L-homoserine. Succinyl-CoA + L-Homoserine <=> CoA + O-Succinyl-L-homoserine (R01777, EC 2.3.1.46). Catalysed by homoserine O-acetyltransferase/O-succinyltransferase: metX (Actkin_02862).
5) O-Succinyl-L-homoserine => L-Cystathionine. O-Succinyl-L-homoserine + L-Cysteine <=> L-Cystathionine + Succinate (R03260, EC 2.5.1.48). Catalysed by cystathionine gamma-synthase: metB_1 (Actkin_00708).
6) From the product of step 3: L-Homoserine => O-Phospho-L-homoserine. ATP + L-Homoserine <=> ADP + O-Phospho-L-homoserine (R01771, EC 2.7.1.39). Catalysed by homoserine kinase: thrB (Actkin_05155).
7) O-Phospho-L-homoserine => L-Cystathionine. Reaction R13363. No gene is listed for this step.
8) L-Cystathionine => L-Homocysteine. Reaction R01286. No gene is listed for this step.
9) L-Homocysteine => L-Methionine. 5-Methyltetrahydrofolate + L-Homocysteine <=> Tetrahydrofolate + L-Methionine (R00946, EC 2.1.1.13). Catalysed by 5-methyltetrahydrofolate--homocysteine methyltransferase: metH (Actkin_01279).

Further reactions:
  S-Adenosyl-L-homocysteine => L-Homocysteine. S-Adenosyl-L-homocysteine + H2O <=> Adenosine + L-Homocysteine (R00192, EC 3.13.2.1). Catalysed by adenosylhomocysteinase: ahcY (Actkin_05505).
  O-Acetyl-L-serine + Hydrogen sulfide => L-Cysteine. O-Acetyl-L-serine + Hydrogen sulfide <=> L-Cysteine + Acetate (R00897, EC 2.5.1.47). Catalysed by cysteine synthase: sbnA_2 (Actkin_06051).
  L-Methionine => Methanethiol. L-Methionine + H2O <=> Methanethiol + Ammonia + 2-Oxobutanoate (R00654, EC 4.4.1.11). Catalysed by methionine-gamma-lyase: mdeA_1 (Actkin_01883), mdeA_3 (Actkin_05386).
  Methanethiol => L-Methionine. O-Acetyl-L-homoserine + Methanethiol <=> L-Methionine + Acetate (R00651, EC 2.5.1.49). Catalysed by O-acetylhomoserine (thiol)-lyase: mdeA_2 (Actkin_02863).
  5'-Methylthioadenosine => 5'-S-Methyl-5'-thioinosine. 5'-Methylthioadenosine + H2O <=> 5'-S-Methyl-5'-thioinosine + Ammonia (R09660, EC 3.5.4.31). Catalysed by 5-methylthioadenosine/S-adenosylhomocysteine deaminase: triA (Actkin_04421), mtaD (Actkin_06424).
  1,2-Dihydroxy-5-(methylthio)pent-1-en-3-one => 3-(Methylthio)propanoate. 1,2-Dihydroxy-5-(methylthio)pent-1-en-3-one + Oxygen <=> 3-(Methylthio)propanoate + Formate + CO (R07363, EC 1.13.11.53). Catalysed by 1,2-dihydroxy-3-keto-5-methylthiopentene dioxygenase: mtnD.
  S-Inosyl-L-homocysteine => S-Adenosyl-L-homocysteine. S-Adenosyl-L-homocysteine + H2O <=> S-Inosyl-L-homocysteine + Ammonia (R00193, EC 3.5.4.28). Catalysed by 5-methylthioadenosine/S-adenosylhomocysteine deaminase: triA, mtaD.
  L-Homoserine => O-Acetyl-L-homoserine. Acetyl-CoA + L-Homoserine <=> CoA + O-Acetyl-L-homoserine (R01776, EC 2.3.1.31). Catalysed by homoserine O-acetyltransferase/O-succinyltransferase: metX.
  O-Acetyl-L-homoserine => L-Homocysteine. O-Acetyl-L-homoserine + Hydrogen sulfide <=> L-Homocysteine + Acetate (R01287, EC 2.5.1.49). Catalysed by O-acetylhomoserine (thiol)-lyase: mdeA_2.
  O-Acetyl-L-homoserine => L-Homocysteine. O-Acetyl-L-homoserine + Thiosulfate + Thioredoxin + H+ <=> L-Homocysteine + Sulfite + Thioredoxin disulfide + Acetate (R02026). Catalysed by cystathionine gamma-synthase: metB_1; O-acetylhomoserine (thiol)-lyase: mdeA_2.
  O-Acetyl-L-homoserine => L-Cystathionine. O-Acetyl-L-homoserine + L-Cysteine <=> L-Cystathionine + Acetate (R03217, EC 2.5.1.48). Catalysed by cystathionine gamma-synthase: metB_1.
  O-Succinyl-L-homoserine => 2-Oxobutanoate. O-Succinyl-L-homoserine + H2O <=> 2-Oxobutanoate + Succinate + Ammonia (R00999, EC 2.5.1.48). Catalysed by cystathionine gamma-synthase: metB_1.
  2-Oxobutanoate <=> (S)-2-Aminobutanoate. (S)-2-Aminobutanoate + 2-Oxoglutarate <=> 2-Oxobutanoate + L-Glutamate (R10991, EC 2.6.1.42). Catalysed by branched-chain amino acid aminotransferase: ilvE (Actkin_01547).
  (S)-2-Aminobutanoate => gamma-L-Glutamyl-L-2-aminobutyrate. ATP + L-Glutamate + (S)-2-Aminobutanoate <=> ADP + Orthophosphate + gamma-L-Glutamyl-L-2-aminobutyrate (R10993, EC 6.3.2.2). Catalysed by glutamate---cysteine ligase: gshA (Actkin_04016).
  O-Succinyl-L-homoserine => L-Homocysteine. O-Succinyl-L-homoserine + Hydrogen sulfide <=> L-Homocysteine + Succinate (R01288, EC 2.5.1.48). Catalysed by cystathionine gamma-synthase: metB_1.
  L-Cysteine <=> Pyruvate. L-Cysteine + H2O <=> Hydrogen sulfide + Pyruvate + Ammonia (R00782, EC 4.4.1.1, 4.4.1.28). Catalysed by cystathionine gamma-lyase: metB_2; L-cysteine desulfidase: sbnA_2.
  Mercaptopyruvate => Pyruvate. Mercaptopyruvate + Thioredoxin <=> Hydrogen sulfide + Pyruvate + Thioredoxin disulfide (R03105, EC 2.8.1.2). Catalysed by thiosulfate/3-mercaptopyruvate sulfurtransferase: sseA (Actkin_01662), Actkin_06240.
  D-Cysteine => Pyruvate. D-Cysteine + H2O <=> Hydrogen sulfide + Ammonia + Pyruvate (R01874, EC 4.4.1.15). Catalysed by D-cysteine desulfhydrase: dcyD (Actkin_04146).
  L-Cystine => Thiocysteine. L-Cystine + H2O <=> Pyruvate + Ammonia + Thiocysteine (R02408, EC 4.4.1.1). Catalysed by cystathionine gamma-lyase: metB_2.
  L-Serine => Dehydroalanine. L-Serine <=> Dehydroalanine + H2O (R00590, EC 4.3.1.17). Catalysed by L-serine dehydratase: sdaB (Actkin_04517).
  O-Phospho-L-serine <=> 3-Phosphonooxypyruvate. O-Phospho-L-serine + 2-Oxoglutarate <=> 3-Phosphonooxypyruvate + L-Glutamate (R04173, EC 2.6.1.52). Catalysed by phosphoserine aminotransferase: serC (Actkin_00516).
  3-Phosphonooxypyruvate <=> 3-Phospho-D-glycerate. 3-Phospho-D-glycerate + NAD+ <=> 3-Phosphonooxypyruvate + NADH + H+ (R01513, EC 1.1.1.95). Catalysed by D-3-phosphoglycerate dehydrogenase / 2-oxoglutarate reductase: serA (Actkin_04984).
  O-Phospho-L-serine => L-Cysteine. O-Phospho-L-serine + Hydrogen sulfide <=> L-Cysteine + Orthophosphate (R07274, EC 2.5.1.47). Catalysed by cysteine synthase: sbnA_2.
  O-Phospho-L-serine => S-Sulfo-L-cysteine. O-Phospho-L-serine + Thiosulfate <=> S-Sulfo-L-cysteine + Orthophosphate (R12092, EC 2.8.5.1). Catalysed by S-sulfo-L-cysteine synthase (3-phospho-L-serine-dependent): sbnA_1 (Actkin_04206).
  (2R)-3-Sulfolactate <=> 3-Sulfopyruvate. (2R)-3-Sulfolactate + NAD+ <=> 3-Sulfopyruvate + NADH + H+ (R07136, EC 1.1.1.37). Catalysed by malate dehydrogenase: mdh (Actkin_05805).

The pathway described above: Cysteine and methionine metabolism - Actinokineospora sp. UTMC 2448
KEGG pathway actu00270
Class: Metabolism > Amino acid metabolism

Modules complete in this genome:
  Cysteine biosynthesis, homocysteine + serine => cysteine (M00338)
